Organism: Pseudomonas linyingensis. Proteins placed by automatic annotation (unreviewed entries).

Other members. Genes: SAMN05216201_11831 (A0A1H7BPP6), SAMN05216201_11868 (A0A1H7BRK8), SAMN05216201_11832 (A0A1H7BWB7)

Pathway: Fe-Mo cofactor biosynthesis (cofactor biosynthesis) in Pseudomonas linyingensis.
